# TCA / organic transformation;gluconeogenesis / glyoxylate cycle;amino acid metabolism > degradation > branched chain group > leucine;lipid metabolism > FA synthesis and FA elongation > acetyl CoA carboxylation > heteromeric complex

Organism: Chlamydomonas reinhardtii
Source: MapMan bin assignment (MapMan 3, JGI v5.5)

TCA / organic transformation;gluconeogenesis / glyoxylate cycle;amino acid metabolism > degradation > branched chain group > leucine;lipid metabolism > FA synthesis and FA elongation > acetyl CoA carboxylation > heteromeric complex > biotin carboxylase (1):
- CHLRE_06g258700v5 (uncharacterized protein)

Parent bin: TCA / organic transformation;gluconeogenesis / glyoxylate cycle;amino acid metabolism > degradation > branched chain group > leucine;lipid metabolism > FA synthesis and FA elongation > acetyl CoA carboxylation
Child terms with annotated genes: TCA / organic transformation;gluconeogenesis / glyoxylate cycle;amino acid metabolism > degradation > branched chain group > leucine;lipid metabolism > FA synthesis and FA elongation > acetyl CoA carboxylation > heteromeric complex > biotin carboxylase (1)
